EMBL GEMs Leptospira alstonii GWTS 1: genome-scale metabolic model of Leptospira alstonii GWTS 1
Built automatically with CarveMe from the RefSeq genome (Machado et al. 2018, PMID 30192979).

The model has 1440 reactions, 1096 metabolites and 653 genes. Metabolites by compartment: cytosol 796, periplasm 165, extracellular space 135.
The model file names no subsystems; reactions are grouped by the subsystem or pathway that their identifiers have in BiGG, VMH, KEGG or MetaCyc, so a group may be only a fragment of its pathway.

Subsystems (reactions, genes):
- Exchange and demand reactions: 139, 0
- Glycerophospholipid metabolism: 132, 21
- Cofactor and Prosthetic Group Biosynthesis: 123, 112
- Cell Envelope Biosynthesis: 93, 34
- Nucleotide Salvage Pathway: 89, 62
- Transport, Inner Membrane: 81, 24
- Transport, Outer Membrane Porin: 58, 5
- Alternate Carbon Metabolism: 54, 50
- Lipopolysaccharide Biosynthesis / Recycling: 54, 25
- Membrane Lipid Metabolism: 52, 20
- Transport: 41, 30
- Arginine and proline metabolism: 30, 27
- Transport, extracellular: 28, 13
- Purine and Pyrimidine Biosynthesis: 25, 23
- Inorganic Ion Transport and Metabolism: 25, 16
- Tyrosine, Tryptophan, and Phenylalanine Metabolism: 19, 25
- Oxidative Phosphorylation: 19, 15
- Methionine Metabolism: 17, 12
- Lysine metabolism: 16, 6
- Valine, leucine, and isoleucine metabolism: 16, 16
- Murein Recycling: 15, 14
- Reactions with no subsystem: 15, 11
- Glycolysis / Gluconeogenesis: 14, 20
- Transport, Outer Membrane: 13, 5
- Threonine and Lysine Metabolism: 12, 14
- Cysteine Metabolism: 11, 16
- Murein Biosynthesis: 10, 9
- Membrane Metabolism: 10, 1
- Citric Acid Cycle: 9, 14
- Histidine metabolism: 9, 13
- Vitamins and Cofactor Biosynthesis: 9, 5
- Glycine and Serine Metabolism: 9, 13
- Amino acids and related molecules: 9, 9
- Nitrogen metabolism: 7, 5
- Folate Metabolism: 6, 5
- Pentose phosphate pathway: 6, 6
- Aromatic Compounds Degradation, B Ketoadipate pathway: 5, 1
- Lipids: 5, 3
- Pyruvate metabolism: 5, 6
- Carbohydrates and related molecules: 5, 3
- Methylglyoxal Metabolism: 5, 6
- Energy Metabolism: 5, 6
- Anaplerotic Reactions: 5, 4
- Tyrosine metabolism: 4, 1
- Nucleotides and nucleic acids: 4, 4
- Amino Acid Metabolism: 4, 5
- Alanine and Aspartate Metabolism: 4, 8
- Polyprenyl Metabolism: 4, 1
- NAD Metabolism: 4, 2
- Lysine biosynthesis: 3, 2
- Nucleotide Metabolism: 3, 3
- TCA cycle: 3, 4
- Other Amino Acid Metabolism: 3, 4
- Fatty acid synthesis: 3, 0
- Membrane bioenergetics: 3, 1
- 4 hydroxyphenylacetate catabolism: 3, 3
- Valine, leucine and isoleucine degradation: 3, 4
- Fatty Acid Metabolism: 3, 0
- Aromatic Compound degradation: 3, 1
- Fatty Acid Degradation: 2, 3
- Propanoate metabolism: 2, 3
- Nucleotides: 2, 3
- Thiamine metabolism: 2, 1
- Coenzymes and prosthetic groups: 2, 2
- Glycerolipid metabolism: 2, 3
- Alternate Carbon and Nitrogen source, Amines and Polyamines Metabolism: 2, 1
- Butanoate metabolism: 2, 2
- Pyrimidine metabolism: 2, 2
- Riboflavin metabolism: 2, 3
- Phosphate and sulfur: 2, 0
- Central Metabolism: 2, 5
- Glyoxylate and dicarboxylate metabolism: 2, 2
- Glutathione metabolism: 2, 2
- Putative Transporters: 2, 0
- Terpenoid backbone biosynthesis: 2, 2
- Fructose and mannose metabolism: 2, 3
- Biomass and maintenance functions: 2, 4
- Gluconeogenesis: 2, 1
- Respiration: 2, 2
- Glycine, serine, alanine, and threonine metabolism: 2, 1
- Benzoate degradation: 1, 1
- Aminosugars metabolism: 1, 0
- Transport of unknown mechanism: 1, 0
- Purine metabolism (De novo): 1, 2
- Redox Metabolism: 1, 2
- Phenylalanine, tyrosine and tryptophan biosynthesis: 1, 2
- Sulfur metabolism: 1, 1
- Transport, ABC system: 1, 0
- Purine metabolism: 1, 0
- Fatty acid activation: 1, 1
- Wood Ljungadhl Pathway: 1, 1
- Iron uptake and metabolism: 1, 0
- Photosynthesis: 1, 0
- Glycolysis: 1, 2
- Galactose metabolism: 1, 0
- Glycine, serine and threonine metabolism: 1, 0
- One carbon pool by folate: 1, 2
- Glutamate metabolism: 1, 1
- Citrate cycle (TCA cycle): 1, 1
- Starch and sucrose metabolism: 1, 1
- 1 2 Propanediol Catabolism: 1, 0
- Other: 1, 0
- Nitrite metabolism: 1, 1
- Aromatic Acid Breakdown: 1, 1
- Vitamin B6 metabolism: 1, 2
- Pyridoxine Metabolism: 1, 1
- Secondary transporters: 1, 1
- Glycogen and sucrose metabolism: 1, 1
- Oxidoreduction of electron transfer metabolites: 1, 1
- Sulfur Cysteine and methionine metabolism: 1, 1
- Lipopolysaccharide biosynthesis: 1, 0
- Cofactor and Prosthetic Group Metabolism: 1, 3
- Tryptophan metabolism: 1, 4
- Aminosugar metabolism: 1, 2

Biomass reaction Biomass reaction: 0.000215957 10-Formyltetrahydrofolate + 0.497466 L-Alanine + 0.000215957 S-Adenosyl-L-methionine + 0.286451 L-Arginine + 0.233442 L-Asparagine + 0.233442 L-Aspartate + 52.4155 ATP + 0.00504062 Calcium + 0.00504062 Chloride + 0.000557809 Coenzyme A + 9.68419e-05 Co2+ + 0.129292 CTP + 0.000686609 Cu2+ + 0.0886878 L-Cysteine + 0.0253397 DATP + 0.0261638 DCTP + 0.0261638 DGTP + 0.0253397 DTTP + 0.000215957 Flavin adenine dinucleotide oxidized + 0.00650293 Fe2+ + 0.00756142 Fe3+ + 0.254849 L-Glutamine + 0.254849 L-Glutamate + 0.59329 Glycine + 0.208303 GTP + 47.0666 H2O + 0.0917461 L-Histidine + 0.281354 L-Isoleucine + 0.189029 Potassium + 0.436303 L-Leucine + 0.332324 L-Lysine + 0.148832 L-Methionine + 0.00840103 Magnesium + 0.000215957 5,10-Methylenetetrahydrofolate + 0.000669178 Mn2+ + 9.68419e-05 Menaquinol 8 + 0.00177318 Nicotinamide adenine dinucleotide + 0.000432883 Nicotinamide adenine dinucleotide phosphate + 0.179414 L-Phenylalanine + 0.214074 L-Proline + 0.000215957 Pyridoxal 5'-phosphate + 0.000215957 Riboflavin + 0.208977 L-Serine + 0.004201 Sulfate + 0.000215957 5,6,7,8-Tetrahydrofolate + 0.000215957 Thiamine diphosphate + 0.245675 L-Threonine + 0.0550478 L-Tryptophan + 0.133541 L-Tyrosine + 0.0968419 Undecaprenyl-diphospho-N-acetylmuramoyl-(N-acetylglucosamine)-L-ala-D-glu-meso-2,6-diaminopimeloyl-D-ala-D-ala + 0.139553 UTP + 0.409798 L-Valine + 0.000330231 Zinc => 52.2462 ADP + 52.2462 H+ + 52.242 Phosphate + 0.749462 Diphosphate